Gut microbiome atlas model msp_1419: Purine metabolism
Organism: unclassified Sutterella (metagenomic species pangenome msp_1419)
40 reactions.
The model file names no subsystems; reactions are grouped by the subsystem or pathway that their identifiers have in BiGG, VMH, KEGG or MetaCyc, so a group may be only a fragment of its pathway.

1. ATP phosphohydrolase (protein-secreting), EC 3.6.1.3, 3.6.1.5, 3.6.1.8, 3.6.1.15, 3.6.3.1, 3.6.3.2, 3.6.3.3, 3.6.3.4, 3.6.3.5, 3.6.3.6, 3.6.3.7, 3.6.3.8, 3.6.3.9, 3.6.3.10, 3.6.3.11, 3.6.3.12, 3.6.3.14, 3.6.3.15, 3.6.3.16, 3.6.3.17, 3.6.3.18, 3.6.3.19, 3.6.3.20, 3.6.3.21, 3.6.3.22, 3.6.3.23, 3.6.3.24, 3.6.3.25, 3.6.3.26, 3.6.3.27, 3.6.3.28, 3.6.3.29, 3.6.3.30, 3.6.3.31, 3.6.3.32, 3.6.3.33, 3.6.3.34, 3.6.3.35, 3.6.3.36, 3.6.3.37, 3.6.3.38, 3.6.3.39, 3.6.3.40, 3.6.3.41, 3.6.3.42, 3.6.3.43, 3.6.3.44, 3.6.3.46, 3.6.3.47, 3.6.3.48, 3.6.3.49, 3.6.3.50, 3.6.3.51, 3.6.3.52, 3.6.3.53, 3.6.4.1, 3.6.4.2, 3.6.4.3, 3.6.4.4, 3.6.4.5, 3.6.4.6, 3.6.4.7, 3.6.4.8, 3.6.4.9, 3.6.4.10, 3.6.4.11, 3.6.1.-
   H2O + ATP -> ADP + Phosphate + H+  (cytosol)

2. P1,P4-Bis(5'-nucleosyl)-tetraphosphate nucleotidebisphosphohydrolase, EC 3.6.1.41
   H2O + AppppA -> 2 ADP  (cytosol)

3. ATP:carbamate phosphotransferase, EC 2.7.2.2
   ATP + CO2 + NH3 <-> ADP + H+ + Carbamoylphosphate  (cytosol)

4. Adenosine 5'-monophosphate phosphohydrolase, EC 3.1.3.5, 3.1.3.5
   H2O + AMP -> Phosphate + H+ + Adenosine  (cytosol)

5. Adenosine aminohydrolase, EC 3.5.4.4
   H2O + H+ + Adenosine -> NH3 + Inosine  (cytosol)

6. inosine:orthophosphate ribosyltransferase, EC 2.4.2.1, 2.4.2.15
   Phosphate + H+ + Inosine <-> HYXN + Ribose 1-phosphate  (cytosol)

7. Deoxyinosine:orthophosphate ribosyltransferase, EC 2.4.2.1, 2.4.2.4
   Phosphate + H+ + Deoxyinosine <-> HYXN + deoxyribose-1-phosphate  (cytosol)

8. Deoxyguanosine:orthophosphate ribosyltransferase, EC 2.4.2.1, 2.4.2.4
   Phosphate + H+ + Deoxyguanosine <-> Guanine + deoxyribose-1-phosphate  (cytosol)

9. guanosine:orthophosphate ribosyltransferase, EC 2.4.2.1, 2.4.2.15
   Phosphate + H+ + Guanosine <-> Guanine + Ribose 1-phosphate  (cytosol)

10. Adenosine:orthophosphate ribosyltransferase, EC 2.4.2.1
   Phosphate + H+ + Adenosine <-> Adenine + Ribose 1-phosphate  (cytosol)

11. AMP:pyrophosphate phosphoribosyltransferase, EC 2.4.2.7, 2.4.2.8
   PRPP + Adenine -> PPi + AMP  (cytosol)

12. Deoxyadenosine:orthophosphate ribosyltransferase, EC 2.4.2.1, 2.4.2.4
   Phosphate + H+ + Deoxyadenosine <-> Adenine + deoxyribose-1-phosphate  (cytosol)

13. Xanthosine:orthophosphate ribosyltransferase, EC 2.4.2.1
   Phosphate + H+ + Xanthosine <-> XAN + Ribose 1-phosphate  (cytosol)

14. ATP:GTP 3'-pyrophosphotransferase, EC 2.7.6.5
   ATP + GTP -> AMP + Guanosine 5'-triphosphate,3'-diphosphate  (cytosol)

15. Guanosine 3'-diphosphate 5'-triphosphate 5'-phosphohydrolase, EC 3.6.1.11, 3.6.1.40
   H2O + Guanosine 5'-triphosphate,3'-diphosphate -> Phosphate + H+ + Guanosine 3',5'-bis(diphosphate)  (cytosol)

16. Guanosine-3',5'-bis(diphosphate) 3'-pyrophosphohydrolase, EC 3.1.7.2
   H2O + Guanosine 3',5'-bis(diphosphate) -> PPi + GDP  (cytosol)

17. ADPribose ribophosphohydrolase, EC 3.6.1.13
   H2O + ADPribose -> AMP + ribose-5-phosphate  (cytosol)

18. 5-Phosphoribosylamine:pyrophosphate phosphoribosyltransferase, EC 2.4.2.14
   H2O + L-Glutamine + PRPP -> PPi + L-Glutamate + 5-Phosphoribosylamine  (cytosol)

19. 5-Phospho-D-ribosylamine:glycine ligase (ADP-forming), EC 6.3.4.13
   ATP + Glycine + 5-Phosphoribosylamine -> ADP + Phosphate + H+ + GAR  (cytosol)

20. 2'-Deoxyguanosine 5'-monophosphate phosphohydrolase, EC 3.1.3.5, 3.1.3.5
   H2O + dGMP -> Phosphate + H+ + Deoxyguanosine  (cytosol)

21. dGTP triphosphohydrolase, EC 3.1.5.1
   H+ + Deoxyguanosine + Triphosphate -> H2O + dGTP  (cytosol)

22. ATP:(d)GMP phosphotransferase, EC 2.7.4.12, 2.7.4.8
   ATP + dGMP <-> ADP + dGDP  (cytosol)

23. Deoxyadenosine aminohydrolase, EC 3.5.4.4
   H2O + H+ + Deoxyadenosine -> NH3 + Deoxyinosine  (cytosol)

24. 5'-Phosphoribosylformylglycinamide:L-glutamine amido-ligase, EC 6.3.5.3
   H2O + ATP + L-Glutamine + N-Formyl-GAR -> ADP + Phosphate + L-Glutamate + H+ + 5'-Phosphoribosylformylglycinamidine  (cytosol)

25. 2-(Formamido)-N1-(5-phosphoribosyl)acetamidine cyclo-ligase, EC 6.3.3.1
   ATP + 5'-Phosphoribosylformylglycinamidine <-> ADP + Phosphate + H+ + AIR  (cytosol)

26. 5-amino-1-(5-phospho-D-ribosyl)imidazole:carbon-dioxide ligase, EC 6.3.4.18
   ATP + H2CO3 + AIR -> ADP + Phosphate + 2 H+ + 5-phosphoribosyl-5-carboxyaminoimidazole  (cytosol)

27. 1-(5-Phosphoribosyl)-5-amino-4-carboxyimidazole:L-aspartate ligase, EC 6.3.2.6
   ATP + L-Aspartate + 5'-Phosphoribosyl-4-carboxy-5-aminoimidazole -> ADP + Phosphate + 2 H+ + SAICAR  (cytosol)

28. 1-(5'-Phosphoribosyl)-5-amino-4-(N-succinocarboxamide)-imidazole, EC 4.3.2.2
   SAICAR <-> Fumarate + AICAR  (cytosol)

29. N6-(1,2-Dicarboxyethyl)AMP AMP-lyase, EC 4.3.2.2
   Adenylosuccinate <-> AMP + Fumarate  (cytosol)

30. 10-Formyltetrahydrofolate:5'-phosphoribosyl-5-amino-4-, EC 2.1.2.3
   10-Formyltetrahydrofolate + AICAR -> Tetrahydrofolate + FAICAR  (cytosol)

31. IMP 1,2-hydrolase (decyclizing), EC 3.5.4.10
   H2O + IMP <-> FAICAR  (cytosol)

32. Ribonucleotide reductase: GTP, EC 1.17.4.2
   GTP + trdrd -> H2O + dGTP + trdox  (cytosol)

33. ATP:(d)GMP phosphotransferase, EC 2.7.4.8
   ATP + GMP <-> ADP + GDP  (cytosol)

34. Inosine 5'-monophosphate phosphohydrolase, EC 3.1.3.5, 3.1.3.5
   H2O + IMP -> Phosphate + H+ + Inosine  (cytosol)

35. IMP:NAD+ oxidoreductase, EC 1.1.1.205
   H2O + NAD + IMP <-> NADH + H+ + XMP  (cytosol)

36. Xanthosine-5'-phosphate:L-glutamine amido-ligase (AMP-forming), EC 6.3.5.2
   H2O + ATP + L-Glutamine + XMP -> PPi + AMP + L-Glutamate + H+ + GMP  (cytosol)

37. NADH:guanosine-5'-phosphate oxidoreductase(deaminating), EC 1.6.6.8, 1.7.1.7
   NADPH + 2 H+ + GMP -> NADP + NH3 + IMP  (cytosol)

38. IMP:L-aspartate ligase (GDP-forming), EC 6.3.4.4
   GTP + L-Aspartate + IMP <-> Phosphate + GDP + 2 H+ + Adenylosuccinate  (cytosol)

39. Guanosine 5'-monophosphate phosphohydrolase, EC 3.1.3.5, 3.1.3.5
   H2O + GMP -> Phosphate + H+ + Guanosine  (cytosol)

40. Xanthosine 5'-phosphate phosphohydrolase, EC 3.1.3.5, 3.1.3.5
   H2O + XMP -> Phosphate + H+ + Xanthosine  (cytosol)